Glycerophospholipid metabolism in Kitasatospora atroaurantiaca

Class: Membrane lipid metabolism. Proteins placed by automatic annotation (unreviewed entries).

Member: glycerol-3-phosphate dehydrogenase [NAD(P)(+)] (EC 1.1.1.94); glycerol-3-phosphate dehydrogenase (NAD(+)) (EC 1.1.1.8). Genes: gpsA (FB465_4822, A0A561EVQ8)
  sn-glycerol 3-phosphate + NAD(+) = dihydroxyacetone phosphate + NADH + H(+) [RHEA:11092]
  sn-glycerol 3-phosphate + NADP(+) = dihydroxyacetone phosphate + NADPH + H(+) [RHEA:11096]
